A KEGG organism pathway
Organism: Tachysurus fulvidraco (yellow catfish) (Eukaryotes > Animals > Fishes > Siluriformes)
The steps and any description are KEGG's general ones. This genome's genes are matched to them by orthology.

Reaction sequence 1:
(1) Ammonia => Carbamoyl phosphate. 2 ATP + Ammonia + CO2 + H2O <=> 2 ADP + Orthophosphate + Carbamoyl phosphate (R00149, EC 6.3.4.16). Catalysed by carbamoyl-phosphate synthase (ammonia): cps1 (113648186).
(2) Carbamoyl phosphate + L-Ornithine => L-Citrulline. Carbamoyl phosphate + L-Ornithine <=> Orthophosphate + L-Citrulline (R01398, EC 2.1.3.3). Catalysed by ornithine carbamoyltransferase: otc (113641053).
(3) L-Citrulline + L-Aspartate => N-(L-Arginino)succinate. ATP + L-Citrulline + L-Aspartate <=> AMP + Diphosphate + N-(L-Arginino)succinate (R01954, EC 6.3.4.5). Catalysed by argininosuccinate synthase: ass1 (113636572).
(4) N-(L-Arginino)succinate => L-Arginine + Fumarate. N-(L-Arginino)succinate <=> Fumarate + L-Arginine (R01086, EC 4.3.2.1). Catalysed by argininosuccinate lyase: asl (113649270).
(5) L-Arginine => L-Ornithine + Urea. L-Arginine + H2O <=> L-Ornithine + Urea (R00551, EC 3.5.3.1). Catalysed by arginase: arg2 (113656138), arg1 (113656635).

Reaction sequence 2 (genes listed for only part of it):
(1) Ammonia => L-Glutamine. ATP + L-Glutamate + Ammonia <=> ADP + Orthophosphate + L-Glutamine (R00253, EC 6.3.1.2). Catalysed by glutamine synthetase: 113640079, 113642972, 113642974, glula (113651737), 113661738, 113661763, 125139803.
(2) L-Glutamine => Carbamoyl phosphate. 2 ATP + L-Glutamine + HCO3- + H2O <=> 2 ADP + Orthophosphate + L-Glutamate + Carbamoyl phosphate (R00575, EC 6.3.5.5). Catalysed by carbamoyl-phosphate synthase / aspartate carbamoyltransferase / dihydroorotase: cad (113643371).
(3) Carbamoyl phosphate => L-Citrulline. Reaction R01398 (otc), as in step 2 of reaction sequence 1.
(4) L-Citrulline => N-(L-Arginino)succinate. Reaction R01954 (ass1), as in step 3 of reaction sequence 1.
(5) N-(L-Arginino)succinate => L-Arginine. Reaction R01086 (asl), as in step 4 of reaction sequence 1.
(6) L-Arginine => CO2 + Ammonia. Reaction R13308. No gene is listed for this step.

Further reactions:
* L-Glutamate => N-Acetyl-L-glutamate. Acetyl-CoA + L-Glutamate <=> CoA + N-Acetyl-L-glutamate (R00259, EC 2.3.1.1). Catalysed by N-acetylglutamate synthase: nags (113638126).
* N-Acetylornithine => L-Ornithine. N-Acetylornithine + H2O <=> Acetate + L-Ornithine (R00669, EC 3.5.1.14). Catalysed by aminoacylase: 113637038.
* L-Glutamate <=> Ammonia. L-Glutamate + NAD+ + H2O <=> 2-Oxoglutarate + Ammonia + NADH + H+ (R00243, EC 1.4.1.3). Catalysed by glutamate dehydrogenase (NAD(P)+): glud1b (113653483), glud1a (113660977).
* L-Glutamate <=> Ammonia. L-Glutamate + NADP+ + H2O <=> 2-Oxoglutarate + Ammonia + NADPH + H+ (R00248, EC 1.4.1.3). Catalysed by glutamate dehydrogenase (NAD(P)+): glud1b, glud1a.
* L-Arginine <=> L-Citrulline. 2 L-Arginine + 4 Oxygen + 3 NADPH + 3 H+ <=> 2 Nitric oxide + 2 L-Citrulline + 3 NADP+ + 4 H2O (R00557, EC 1.14.13.39). Catalysed by nitric-oxide synthase, brain: nos1 (113653396); nitric-oxide synthase, inducible: 113645314, 113645328.
* L-Glutamine => Ammonia. L-Glutamine + H2O <=> L-Glutamate + Ammonia (R00256, EC 3.5.1.2, 6.3.5.5). Catalysed by glutaminase: glsl (113636069), gls2b (113639088), glsa (113651887), gls2a (113656294), glsb (113661266); carbamoyl-phosphate synthase / aspartate carbamoyltransferase / dihydroorotase: cad.
* 2-Oxoglutarate => L-Glutamate. L-Alanine + 2-Oxoglutarate <=> Pyruvate + L-Glutamate (R00258, EC 2.6.1.2). Catalysed by alanine transaminase: gpt (113655529), gpt2 (113660616), si:ch211-217a12.1 (113662197), 113662250.
* 2-Oxoglutarate => L-Glutamate. L-Aspartate + 2-Oxoglutarate <=> Oxaloacetate + L-Glutamate (R00355, EC 2.6.1.1). Catalysed by aspartate aminotransferase, cytoplasmic: got1 (113639926), got1l1 (113655899); aspartate aminotransferase, mitochondrial: got2a (113652665).

Compounds on the reference map, across all species:
CO2; Ammonia; L-Glutamate; 2-Oxoglutarate; L-Aspartate; L-Arginine; L-Glutamine; L-Ornithine; Urea; Fumarate; Carbamoyl phosphate; HCO3-; L-Citrulline; N-Acetylornithine; N-Acetyl-L-glutamate; Urea-1-carboxylate; N-Acetyl-L-glutamate 5-semialdehyde; N-(L-Arginino)succinate; N-Acetyl-L-glutamate 5-phosphate; N-Acetyl-L-citrulline; LysW-L-glutamate; LysW-L-glutamyl 5-phosphate; LysW-L-glutamate 5-semialdehyde; LysW-L-ornithine

The pathway described above: Arginine biosynthesis - Tachysurus fulvidraco (yellow catfish)
KEGG pathway tfd00220
Class: Metabolism > Amino acid metabolism

Modules complete in this genome:
* Urea cycle (M00029)
* Arginine biosynthesis, ornithine => arginine (M00844)

Related pathways:
* Citrate cycle (TCA cycle); Pyrimidine metabolism; Alanine, aspartate and glutamate metabolism; Arginine and proline metabolism; D-Amino acid metabolism; Nitrogen metabolism
